1-deoxy-D-xylulose 5-phosphate biosynthesis in Devosia equisanguinis

Class: Metabolic intermediate biosynthesis. Proteins placed by automatic annotation (unreviewed entries).

Sub-pathway: 1-deoxy-D-xylulose 5-phosphate from D-glyceraldehyde 3-phosphate and pyruvate
Step 1 of 1: 1-deoxy-D-xylulose-5-phosphate synthase (EC 2.2.1.7). Genes: dxs (DEVEQU_01540, A0A3S4D4R5)
  D-glyceraldehyde 3-phosphate + pyruvate + H(+) = 1-deoxy-D-xylulose 5-phosphate + CO2 [RHEA:12605]
